A KEGG organism pathway
Organism: Lactococcus petauri (Prokaryotes > Bacteria > Bacilli > Lactococcus)
Projected from a reference pathway through KEGG orthologs, so not all of it need apply to this organism.
Only part of this genome's gene assignments is listed here.

[Genes]
* rplA (lgb_01782): large subunit ribosomal protein L1 [K02863]
* rplJ (lgb_00954): large subunit ribosomal protein L10 [K02864]
* rplK (lgb_01783): large subunit ribosomal protein L11 [K02867]
* rplN (lgb_00167): large subunit ribosomal protein L14 [K02874]
* rplO (lgb_00182): large subunit ribosomal protein L15 [K02876]
* rplP (lgb_00164): large subunit ribosomal protein L16 [K02878]
* rplQ (lgb_00192): large subunit ribosomal protein L17 [K02879]
* rplR (lgb_00178): large subunit ribosomal protein L18 [K02881]
* rplT (lgb_01501): large subunit ribosomal protein L20 [K02887]
* rplU (lgb_00830): large subunit ribosomal protein L21 [K02888]
* rplV (lgb_00162): large subunit ribosomal protein L22 [K02890]
* rplW (lgb_00159): large subunit ribosomal protein L23 [K02892]
* rplX (lgb_00168): large subunit ribosomal protein L24 [K02895]
* rpmA (lgb_00832): large subunit ribosomal protein L27 [K02899]
* rpmB (lgb_00115): large subunit ribosomal protein L28 [K02902]
* rpmC (lgb_00165): large subunit ribosomal protein L29 [K02904]
* rplC (lgb_00157): large subunit ribosomal protein L3 [K02906]
* rpmD (lgb_00180): large subunit ribosomal protein L30 [K02907]
* rpmE2 (lgb_00435): large subunit ribosomal protein L31 [K02909]
* rpmF (lgb_00063): large subunit ribosomal protein L32 [K02911]
* rpmGA (lgb_00062): large subunit ribosomal protein L33 [K02913]
* rpmH (lgb_00084): large subunit ribosomal protein L34 [K02914]
* rpmI (lgb_01502): large subunit ribosomal protein L35 [K02916]
* rplD (lgb_00158): large subunit ribosomal protein L4 [K02926]
* rplE (lgb_00169): large subunit ribosomal protein L5 [K02931]
* rplL (lgb_00955): large subunit ribosomal protein L7/L12 [K02935]
* rplI (lgb_01381): large subunit ribosomal protein L9 [K02939]
* rpsA (lgb_01290): small subunit ribosomal protein S1 [K02945]
* rpsK (lgb_00190): small subunit ribosomal protein S11 [K02948]
* rpsL (lgb_02017): small subunit ribosomal protein S12 [K02950]
* rpsM (lgb_00189): small subunit ribosomal protein S13 [K02952]
* rpsZ (lgb_00170): small subunit ribosomal protein S14 [K02954]
* rpsO (lgb_01698): small subunit ribosomal protein S15 [K02956]
* rpsP (lgb_01250): small subunit ribosomal protein S16 [K02959]
* rpsQ (lgb_00166): small subunit ribosomal protein S17 [K02961]
* rpsR (lgb_01938): small subunit ribosomal protein S18 [K02963]
* rpsS (lgb_00161): small subunit ribosomal protein S19 [K02965]
* rpsB (lgb_01917): small subunit ribosomal protein S2 [K02967]
* rpsT (lgb_00466): small subunit ribosomal protein S20 [K02968]
* rpsU (lgb_00142): small subunit ribosomal protein S21 [K02970]
* rpsC (lgb_00163): small subunit ribosomal protein S3 [K02982]
* rpsD (lgb_01841): small subunit ribosomal protein S4 [K02986]
* rpsE (lgb_00179): small subunit ribosomal protein S5 [K02988]
* rpsF (lgb_01940): small subunit ribosomal protein S6 [K02990]
* rpsG (lgb_02016): small subunit ribosomal protein S7 [K02992]
* rpsH (lgb_00176): small subunit ribosomal protein S8 [K02994]
* rpsI (lgb_02007): small subunit ribosomal protein S9 [K02996]

The pathway described above: Ribosome - Lactococcus petauri
KEGG pathway lpet03010
Class: Genetic Information Processing > Translation
